# Solute transport > primary active transport > P-type ATPase superfamily > P3 family

Organism: Oropetium thomaeum
Source: MapMan bin assignment (PLAZA 5.0)

Solute transport > primary active transport > P-type ATPase superfamily > P3 family > P3A-type proton-translocating ATPase (AHA) (12):
Ot_Chr2_g15762 Ot_Chr2_g17329 Ot_Chr2_gn32529 Ot_Chr4_g08160 Ot_Chr4_gn35229 Ot_Chr4_gn35329 Ot_Chr4_gn35374 Ot_Chr6_g01925 Ot_Chr7_g26895 Ot_Chr9_g02173 Ot_Chr9_gn39485 Ot_Un66_gn41076

Identifier: 24.1.2.3
Parent bin: Solute transport > primary active transport > P-type ATPase superfamily
Child terms with annotated genes: Solute transport > primary active transport > P-type ATPase superfamily > P3 family > P3A-type proton-translocating ATPase (AHA) (12)
